Organism: Pedobacter paludis. Proteins placed by automatic annotation (unreviewed entries).

Sub-pathway: GDP-L-fucose from GDP-alpha-D-mannose
Step 2 of 2: GDP-L-fucose synthase (EC 1.1.1.271). Genes: fcl (DF947_04840, A0A317F1A8)
  GDP-beta-L-fucose + NADP(+) = GDP-4-dehydro-alpha-D-rhamnose + NADPH + H(+) [RHEA:18885]

Pathway: GDP-L-fucose biosynthesis via de novo pathway (nucleotide-sugar biosynthesis) in Pedobacter paludis.
